Organism: Chara braunii
Source: MapMan bin assignment (PLAZA 5.0)

Genes assigned to this bin (2):
- CBR_g39353
- CBR_g51109

MapMan bin: Lipid metabolism > fatty acid biosynthesis > citrate shuttle > mitochondrial dicarboxylate transporter
Identifier: 5.1.1.1
Parent bin: Lipid metabolism > fatty acid biosynthesis > citrate shuttle
